Cell cycle > interphase > DNA replication > elongation > single-stranded-DNA binding RPA complex > RPA2 component
Arabidopsis thaliana, MapMan bin assignment (Mercator4 X4, Ensembl Plants 39)

Identifier: 13.2.2.3.5.2
Parent bin: Cell cycle > interphase > DNA replication > elongation > single-stranded-DNA binding RPA complex

Genes assigned to this bin (2):
- RPA32B (Replication protein A, subunit RPA32)
- RPA2 (replicon protein A2)
